Organism: Triticum turgidum
Source: MapMan bin assignment (PLAZA 5.0)

Genes assigned to this bin (4):
TRITD2Av1G178490, TRITD1Bv1G143460, TRITD1Av1G156860, TRITD2Bv1G146850

MapMan bin: RNA biosynthesis > RNA polymerase II-dependent transcription > RNA polymerase-II phosphorylation/dephosphorylation > group-II phosphatase
Identifier: 15.3.2.3
Parent bin: RNA biosynthesis > RNA polymerase II-dependent transcription > RNA polymerase-II phosphorylation/dephosphorylation
